EMBL GEMs Sneathiella glossodoripedis JCM 23214: Glyoxylate and dicarboxylate metabolism
Organism: Sneathiella glossodoripedis JCM 23214
3 reactions and 5 genes.
The model file names no subsystems; reactions are grouped by the subsystem or pathway that their identifiers have in BiGG, VMH, KEGG or MetaCyc, so a group may be only a fragment of its pathway.

1. Glycolate oxidase, EC 1.1.3.15
   Glycolate + O2 → Glyoxylate + Hydrogen peroxide  (cytosol)
   Genes: WP_025899345.1 and WP_025899347.1 and WP_084264815.1

2. Glyoxylate oxidase
   Glyoxylate + H2O + NAD+ → 2 H+ + NADH + Oxalate  (cytosol)
   Genes: WP_025899697.1

3. Glycine oxidase, EC 1.4.3.19, 1.4.3.3
   Glycine + H2O + O2 → Glyoxylate + Hydrogen peroxide + Ammonium  (cytosol)
   Genes: WP_025897698.1

Genes: WP_025899697.1, WP_025899345.1, WP_025899347.1, WP_084264815.1, WP_025897698.1